A KEGG organism pathway
Organism: Geobacillus thermoleovorans KCTC 3570 (Prokaryotes > Bacteria > Bacilli > Geobacillus)
Projected from a reference pathway through KEGG orthologs, so not all of it need apply to this organism.

## Interactions and regulation (reference wiring, genes placed by orthology)
Key: -> activation, -| inhibition, => induced expression, =| repressed expression, --- binding, -+- dissociation, ..> indirect effect, -/- lost interaction, ... state change.
GT3570_04795 [ptsI] -> GT3570_04790 [ptsH] (phosphorylation)
GT3570_04790 [ptsH] -> GT3570_16880 [crr]; GT3570_10835 [nagE]; GT3570_16870 [scrA]; the complex of GT3570_08280 [treB] + GT3570_16880 [crr]; the complex of GT3570_06380 [celB] + GT3570_06375 [celA] + GT3570_06390 [celC]; GT3570_09245 [cmtB]/GT3570_09260 [mtlA]; the complex of GT3570_09915 [ulaA]/GT3570_09415 [ulaA] + GT3570_09925 [ulaC] + GT3570_09920 [ulaB]/GT3570_09420 [ulaB]; GT3570_04785 [ptsG] (phosphorylation)
GT3570_16880 [crr] is linked to D-Glucose 6-phosphate (relation type not given)
GT3570_04785 [ptsG] is linked to D-Glucose 6-phosphate (relation type not given)
GT3570_10835 [nagE] is linked to N-Acetyl-D-glucosamine 6-phosphate (relation type not given)
GT3570_16880 [crr] is linked to Maltose 6'-phosphate/D-Glucose 6-phosphate (relation type not given)
GT3570_16870 [scrA] is linked to Sucrose 6-phosphate (relation type not given)
GT3570_16880 [crr] is linked to Arbutin 6-phosphate/Salicin 6-phosphate/6-Phospho-beta-D-glucosyl-(1,4)-D-glucose (relation type not given)
GT3570_16880 [crr] is linked to N-Acetylmuramic acid 6-phosphate (relation type not given)
The complex of GT3570_08280 [treB] + GT3570_16880 [crr] is linked to alpha,alpha'-Trehalose 6-phosphate (relation type not given)
GT3570_09245 [cmtB]/GT3570_09260 [mtlA] is linked to D-Mannitol 1-phosphate (relation type not given)
The complex of GT3570_09915 [ulaA]/GT3570_09415 [ulaA] + GT3570_09925 [ulaC] + GT3570_09920 [ulaB]/GT3570_09420 [ulaB] is linked to L-Ascorbate 6-phosphate (relation type not given)
The complex of GT3570_06380 [celB] + GT3570_06375 [celA] + GT3570_06390 [celC] is linked to N,N'-Diacetylchitobiose 6'-phosphate/6-Phospho-beta-D-glucosyl-(1,4)-D-glucose (relation type not given)
GT3570_04790 [ptsH] -> GT3570_08780 [fruA] (phosphorylation)
D-Glucose is linked to GT3570_16880 [crr] (relation type not given)
GT3570_08785 [fruK] is linked to beta-D-Fructose 1,6-bisphosphate (relation type not given)
N-Acetyl-D-glucosamine is linked to GT3570_10835 [nagE] (relation type not given)
Maltose/D-Glucose is linked to GT3570_16880 [crr] (relation type not given)
D-Glucose/D-Glucoside is linked to GT3570_04785 [ptsG] (relation type not given)
Sucrose is linked to GT3570_16870 [scrA] (relation type not given)
Arbutin/Salicin/Cellobiose is linked to GT3570_16880 [crr] (relation type not given)
alpha,alpha-Trehalose is linked to the complex of GT3570_08280 [treB] + GT3570_16880 [crr] (relation type not given)
N-Acetylmuramate is linked to GT3570_16880 [crr] (relation type not given)
Mannitol is linked to GT3570_09245 [cmtB]/GT3570_09260 [mtlA] (relation type not given)
Ascorbate is linked to the complex of GT3570_09915 [ulaA]/GT3570_09415 [ulaA] + GT3570_09925 [ulaC] + GT3570_09920 [ulaB]/GT3570_09420 [ulaB] (relation type not given)
Cellobiose/Chitobiose is linked to the complex of GT3570_06380 [celB] + GT3570_06375 [celA] + GT3570_06390 [celC] (relation type not given)

## Genes
GT3570_04795: phosphoenolpyruvate--protein phosphotransferase [K08483; EC 2.7.3.9]
GT3570_04790: phosphocarrier protein HPr [K02784]
GT3570_04785: PTS glucose transporter subunit IICBA [K20118; EC 2.7.1.199]
GT3570_16880: PTS glucose transporter subunit IIA [K02777; EC 2.7.1.-]
GT3570_10835: PTS sugar transporter [K02804; EC 2.7.1.193]
GT3570_16870: PTS sucrose transporter subunit IIBC [K02810; EC 2.7.1.211]
GT3570_08280: trehalose permease IIC protein [K02819; EC 2.7.1.201]
GT3570_09245: PTS mannitol transporter subunit IIA [K02798; EC 2.7.1.197]
GT3570_09260: PTS mannitol transporter subunit IIBC [K02800; EC 2.7.1.197]
GT3570_06390: PTS cellobiose transporter subunit IIA [K02759; EC 2.7.1.196, 2.7.1.205]
GT3570_06375: PTS sugar transporter subunit IIB [K02760; EC 2.7.1.196, 2.7.1.205]
GT3570_06380: oligo-beta-mannoside permease IIC protein [K02761]
GT3570_09925: PTS sugar transporter subunit IIA [K02821; EC 2.7.1.194]
GT3570_09920: PTS ascorbate transporter subunit IIB [K02822; EC 2.7.1.194]
GT3570_09420: PTS lactose transporter subunit IIB [K02822; EC 2.7.1.194]
GT3570_09915: PTS ascorbate transporter subunit IIC [K03475]
GT3570_09415: PTS ascorbate transporter subunit IIC [K03475]
GT3570_08780: PTS fructose transporter subunit IIA [K02770; EC 2.7.1.202]
GT3570_08785: 1-phosphofructokinase [K00882; EC 2.7.1.56]

The pathway described above: Phosphotransferase system (PTS) - Geobacillus thermoleovorans KCTC 3570
KEGG pathway gtk02060
Class: Environmental Information Processing > Membrane transport
